A KEGG organism pathway
Organism: Paracoccus denitrificans (Prokaryotes > Bacteria > Alphaproteobacteria > Paracoccus)
Projected from a reference pathway through KEGG orthologs, so not all of it need apply to this organism.

[Reactions]
- Propanoyl-CoA <=> Propenoyl-CoA. Electron-transferring flavoprotein + Propanoyl-CoA <=> Reduced electron-transferring flavoprotein + Propenoyl-CoA (R04432, EC 1.3.8.1). Catalysed by butyryl-CoA dehydrogenase: Pden_2906.
- Propenoyl-CoA <=> 3-Hydroxypropionyl-CoA. 3-Hydroxypropionyl-CoA <=> Propenoyl-CoA + H2O (R03045, EC 4.2.1.17). Catalysed by 3-hydroxyacyl-CoA dehydrogenase / enoyl-CoA hydratase / 3-hydroxybutyryl-CoA epimerase: Pden_2871.
- 3-Oxopropanoate => Acetyl-CoA. 3-Oxopropanoate + CoA + NAD+ <=> Acetyl-CoA + CO2 + NADH + H+ (R00705, EC 1.2.1.18, 1.2.1.27). Catalysed by malonate-semialdehyde dehydrogenase (acetylating) / methylmalonate-semialdehyde dehydrogenase: Pden_4479.
- 3-Oxopropanoate => Acetyl-CoA. 3-Oxopropanoate + CoA + NADP+ <=> Acetyl-CoA + CO2 + NADPH + H+ (R00706, EC 1.2.1.18). Catalysed by malonate-semialdehyde dehydrogenase (acetylating) / methylmalonate-semialdehyde dehydrogenase: Pden_4479.
- beta-Alanine <=> 3-Oxopropanoate. beta-Alanine + 2-Oxoglutarate <=> 3-Oxopropanoate + L-Glutamate (R00908, EC 2.6.1.19). Catalysed by 4-aminobutyrate aminotransferase: Pden_2338.
- beta-Alanine => Pantothenate. ATP + (R)-Pantoate + beta-Alanine <=> AMP + Diphosphate + Pantothenate (R02473, EC 6.3.2.1). Catalysed by pantoate--beta-alanine ligase: Pden_1658.
- Malonyl-CoA => Acetyl-CoA. Malonyl-CoA <=> Acetyl-CoA + CO2 (R00233, EC 4.1.1.9). Catalysed by malonyl-CoA decarboxylase: Pden_1720.
- 5,6-Dihydrouracil <=> 3-Ureidopropionate. 5,6-Dihydrouracil + H2O <=> 3-Ureidopropionate (R02269, EC 3.5.2.2). Catalysed by dihydropyrimidinase: Pden_1112, Pden_4616.
- 3-Ureidopropionate <=> beta-Alanine. 3-Ureidopropionate + H2O <=> beta-Alanine + CO2 + Ammonia (R00905, EC 3.5.1.6). Catalysed by beta-ureidopropionase / N-carbamoyl-L-amino-acid hydrolase: Pden_3434, Pden_3515, Pden_1113, Pden_4267.
- 3-Aminopropanal => beta-Alanine. 3-Aminopropanal + NAD+ + H2O <=> beta-Alanine + NADH + H+ (R00904, EC 1.2.1.3). Catalysed by aldehyde dehydrogenase (NAD+): Pden_3898, Pden_2755, Pden_1254, Pden_4971, Pden_3260, Pden_3228, Pden_3211.
- 4-Aminobutyraldehyde => 4-Aminobutanoate. 4-Aminobutyraldehyde + NAD+ + H2O <=> 4-Aminobutanoate + NADH + H+ (R02549, EC 1.2.1.3). Catalysed by aldehyde dehydrogenase (NAD+): Pden_3898, Pden_2755, Pden_1254, Pden_4971, Pden_3260, Pden_3228, Pden_3211.

This pathway is beta-Alanine metabolism - Paracoccus denitrificans.
KEGG pathway pde00410
Class: Metabolism > Metabolism of other amino acids
